MapMan bin: Cell wall organisation > lignin > monolignol glycosylation and deglycosylation > coniferyl-alcohol glucosyltransferase
Species: Brassica napus
Database: MapMan bin assignment (PLAZA 5.0)
Identifier: 21.6.3.1
Parent bin: Cell wall organisation > lignin > monolignol glycosylation and deglycosylation

Genes assigned to this bin (10):
- A01p23890
- A03p47850
- A03p47870
- A07p17270
- A09p09840
- C01p29600
- C07p25120
- C07p45840
- C07p45850
- C09p11650
